FMN biosynthesis in Dicrurus megarhynchus

Class: Cofactor biosynthesis. Proteins placed by automatic annotation (unreviewed entries).

Sub-pathway: FMN from riboflavin (ATP route)
Step 1 of 1: riboflavin kinase (EC 2.7.1.26). Genes: Rfk (DICMEG_R12648, A0A7K9ZEC6)
  riboflavin + ATP = FMN + ADP + H(+) [RHEA:14357]
